MapMan bin: Nucleotide metabolism > deoxynucleotides > biosynthesis
Species: Capsicum annuum
Database: MapMan bin assignment (PLAZA 5.0)
Identifier: 6.3.1
Parent bin: Nucleotide metabolism > deoxynucleotides
Child terms with annotated genes: Nucleotide metabolism > deoxynucleotides > biosynthesis > ribonucleoside-diphosphate reductase heterodimer (4); Nucleotide metabolism > deoxynucleotides > biosynthesis > thymidylate synthase (1)

Nucleotide metabolism > deoxynucleotides > biosynthesis > ribonucleoside-diphosphate reductase heterodimer (4):
CAN.G1170.1, CAN.G452.1, CAN.G473.101, CAN.G787.26

Nucleotide metabolism > deoxynucleotides > biosynthesis > thymidylate synthase (1):
- CAN.G1058.11
